Pyruvate oxidation in Limnohabitans 63ED37-2

Genome GCF_001412535.1 (Betaproteobacteria); 3 of 10 orthologous groups present.

- AceF, Pyruvate/2-oxoglutarate dehydrogenase complex, dihydrolipoamide acyltransferase (E2) component (COG0508; EC 2.3.1.12): L63ED372_RS05955 (WP_062404307.1, 549 aa), L63ED372_RS05960 (WP_062404309.1, 609 aa), L63ED372_RS06180 (WP_062404384.1, 416 aa)
  N(6)-[(R)-dihydrolipoyl]-L-lysyl-[protein] + acetyl-CoA = N(6)-[(R)-S(8)-acetyldihydrolipoyl]-L-lysyl-[protein] + CoA
- PorG, Pyruvate:ferredoxin oxidoreductase or related 2-oxoacid:ferredoxin oxidoreductase, gamma subunit (COG1014; EC 1.2.7.1): L63ED372_RS02345 (WP_062402762.1, 525 aa), L63ED372_RS14915 (WP_062407074.1, 1178 aa)
  2 oxidized [2Fe-2S]-[ferredoxin] + pyruvate + CoA = 2 reduced [2Fe-2S]-[ferredoxin] + acetyl-CoA + CO2 + H(+)
- AceE, Pyruvate dehydrogenase complex, dehydrogenase (E1) component (COG2609; EC 1.2.4.1): L63ED372_RS01200 (WP_062402166.1, 865 aa), L63ED372_RS05950 (WP_062404305.1, 906 aa)
  N(6)-[(R)-lipoyl]-L-lysyl-[protein] + pyruvate + H(+) = N(6)-[(R)-S(8)-acetyldihydrolipoyl]-L-lysyl-[protein] + CO2
Not found in this genome: AcoB (COG0022), PorA (COG0674), PorB (COG1013), AcoA (COG1071), PorD (COG1144), PflD (COG1882), PDC1 (COG3961)
